Organism: Aquidulcibacter paucihalophilus 19MK03-0.1R-21, genome GCA_030285985.1 (Alphaproteobacteria); 3 of 37 orthologous groups of one pathway present.

- MltE, Lytic murein transglycosylase or regulatory protein (may contain LysM/invasin domain), includes type III secretion system proteins IagB/IpgF/YsaH (COG0741): KB221_04840 (WIY70358.1, 541 aa), KB221_08685 (WIY68180.1, 696 aa)
- SctN, Flagellar biosynthesis/Type III secretion system ATPase FliI/YscN/InvC/EscN, SctN family (COG1157): KB221_04425 (WIY70279.1, 446 aa)
- SctQ, Flagellar biosynthesis/Type III secretion system protein FliN/YscQ/SpaO/HrcQ, SctQ family (COG1886): KB221_11270 (WIY68661.1, 102 aa), KB221_12925 (WIY68975.1, 110 aa)
Not found in this genome: FlgN (COG3418), LcrH (COG6021), LcrQ (COG6030), SctA (COG6009), SctB (COG6010), SctD (COG6011), SctE (COG5613), SctF (COG6012), SctG (COG3126), SctI (COG6013), SctJ (COG4669), SctK (COG6014), SctL (COG1317), SctO (COG6015), SctP (COG6016), SctR (COG4790), SctS (COG4794), SctT (COG4791), SctU (COG4792), SctV (COG4789), SctW (COG6017), SycN (COG6023), TyeA (COG6024), YlqH (COG2257), YopE (COG6025), YopH (COG5599), YopM (COG4886), YopP (COG6026), YopR (COG6028), YopT (COG6029), YscB (COG6020), YscE (COG6019), YscG (COG6018), YscX (COG6022)

Pathway or system: Type III secretion system.
